A KEGG organism pathway
Organism: Lodderomyces elongisporus (Eukaryotes > Fungi > Ascomycetes > Pichiomycetes)
Genes are placed on KEGG's reference pathway by orthology. The organism may not use every step.

[Reaction sequence 1]
1) Phosphatidylethanolamine => Phosphatidyl-N-methylethanolamine. S-Adenosyl-L-methionine + Phosphatidylethanolamine <=> S-Adenosyl-L-homocysteine + Phosphatidyl-N-methylethanolamine (R02056, EC 2.1.1.17). Catalysed by phosphatidylethanolamine/phosphatidyl-N-methylethanolamine N-methyltransferase: OPI3 (PVL30_003536); phosphatidylethanolamine N-methyltransferase: CHO2 (PVL30_000208).
2) Phosphatidyl-N-methylethanolamine => Phosphatidyl-N-dimethylethanolamine. S-Adenosyl-L-methionine + Phosphatidyl-N-methylethanolamine <=> S-Adenosyl-L-homocysteine + Phosphatidyl-N-dimethylethanolamine (R03424, EC 2.1.1.71). Catalysed by phosphatidylethanolamine/phosphatidyl-N-methylethanolamine N-methyltransferase: OPI3.
3) Phosphatidyl-N-dimethylethanolamine => Phosphatidylcholine. S-Adenosyl-L-methionine + Phosphatidyl-N-dimethylethanolamine <=> S-Adenosyl-L-homocysteine + Phosphatidylcholine (R01320, EC 2.1.1.71). Catalysed by phosphatidylethanolamine/phosphatidyl-N-methylethanolamine N-methyltransferase: OPI3.

[Reaction sequence 2]
1) Ethanolamine => Ethanolamine phosphate. ATP + Ethanolamine <=> ADP + Ethanolamine phosphate (R01468, EC 2.7.1.82). Catalysed by ethanolamine kinase: PVL30_005017.
2) Ethanolamine phosphate => CDP-ethanolamine. CTP + Ethanolamine phosphate <=> Diphosphate + CDP-ethanolamine (R02038, EC 2.7.7.14). Catalysed by ethanolamine-phosphate cytidylyltransferase: MUQ1 (PVL30_001159).
3) CDP-ethanolamine => Phosphatidylethanolamine. CDP-ethanolamine + 1,2-Diacyl-sn-glycerol <=> CMP + Phosphatidylethanolamine (R02057, EC 2.7.8.1). Catalysed by ethanolaminephosphotransferase: EPT1 (PVL30_005252).

[Reaction sequence 3]
1) Phosphatidate => CDP-diacylglycerol. CTP + Phosphatidate <=> Diphosphate + CDP-diacylglycerol (R01799, EC 2.7.7.41). Catalysed by phosphatidate cytidylyltransferase: CDS1 (PVL30_004739).
2) CDP-diacylglycerol => Phosphatidylserine. CDP-diacylglycerol + L-Serine <=> CMP + Phosphatidylserine (R01800, EC 2.7.8.8). Catalysed by CDP-diacylglycerol---serine O-phosphatidyltransferase: CHO1 (PVL30_000767).
3) Phosphatidylserine => Phosphatidylethanolamine. Phosphatidylserine <=> Phosphatidylethanolamine + CO2 (R02055, EC 4.1.1.65). Catalysed by phosphatidylserine decarboxylase: PSD1 (PVL30_001466).

[Reaction sequence 4 (genes listed for only part of it)]
1) Choline => Choline phosphate. ATP + Choline <=> ADP + Choline phosphate (R01021, EC 2.7.1.32). Catalysed by choline kinase: PVL30_003721.
2) Choline phosphate => CDP-choline. CTP + Choline phosphate <=> Diphosphate + CDP-choline (R01890, EC 2.7.7.15). Catalysed by choline-phosphate cytidylyltransferase: PCT1 (PVL30_003995).
3) CDP-choline => Phosphatidylcholine. Reaction R01321. No gene is listed for this step.

[Further reactions]
* Phosphatidylcholine => Phosphatidate. Phosphatidylcholine + H2O <=> Phosphatidate + Choline (R01310, EC 3.1.4.4). Catalysed by phospholipase D1/2: SPO14 (PVL30_002985).
* Phosphatidate => 1,2-Diacyl-sn-glycerol. Phosphatidate + H2O <=> 1,2-Diacyl-sn-glycerol + Orthophosphate (R02239, EC 3.1.3.4). Catalysed by phosphatidate phosphatase LPIN: ned1 (PVL30_001092); diacylglycerol diphosphate phosphatase / phosphatidate phosphatase: PVL30_000531, DPP1 (PVL30_005112), PVL30_005403.
* 1,2-Diacyl-sn-glycerol => Diacylglycerylhomoserine. 1,2-Diacyl-sn-glycerol + S-Adenosyl-L-methionine <=> Diacylglycerylhomoserine + 5'-Methylthioadenosine (R09072). Catalysed by betaine lipid synthase: PVL30_000853.
* Diacylglycerylhomoserine => Diacylglyceryl-N,N,N-trimethylhomoserine. Diacylglycerylhomoserine + 3 S-Adenosyl-L-methionine <=> Diacylglyceryl-N,N,N-trimethylhomoserine + 3 S-Adenosyl-L-homocysteine (R09073). Catalysed by betaine lipid synthase: PVL30_000853.
* 1,2-Diacyl-sn-glycerol => Phosphatidate. CTP + 1,2-Diacyl-sn-glycerol <=> CDP + Phosphatidate (R09944, EC 2.7.1.174). Catalysed by diacylglycerol kinase (CTP): DGK1 (PVL30_001209).
* Phosphatidylcholine => 1-Acyl-sn-glycero-3-phosphocholine. Phosphatidylcholine + H2O <=> 1-Acyl-sn-glycero-3-phosphocholine + Fatty acid (R01315, EC 3.1.1.4). Catalysed by TAG lipase / steryl ester hydrolase / phospholipase A2 / LPA acyltransferase: TGL5 (PVL30_002315).
* 1-Acyl-sn-glycero-3-phosphocholine => Phosphatidylcholine. Acyl-CoA + 1-Acyl-sn-glycero-3-phosphocholine <=> CoA + Phosphatidylcholine (R01318, EC 2.3.1.23). Catalysed by lysophospholipid acyltransferase: ale1 (PVL30_003312).
* 1-Acyl-sn-glycero-3-phosphocholine => sn-Glycero-3-phosphocholine. 1-Acyl-sn-glycero-3-phosphocholine + H2O <=> sn-Glycero-3-phosphocholine + Fatty acid (R02746, EC 3.1.1.5). Catalysed by lysophospholipid hydrolase: NTE1 (PVL30_002498).
* sn-Glycero-3-phosphocholine => sn-Glycerol 3-phosphate + Choline. sn-Glycero-3-phosphocholine + H2O <=> Choline + sn-Glycerol 3-phosphate (R01030, EC 3.1.4.46). Catalysed by glycerophosphodiester phosphodiesterase: GDE1 (PVL30_004885).
* sn-Glycerol 3-phosphate <=> Glycerone phosphate. sn-Glycerol 3-phosphate + NAD+ <=> Glycerone phosphate + NADH + H+ (R00842, EC 1.1.1.8). Catalysed by glycerol-3-phosphate dehydrogenase (NAD+): GPD1_1 (PVL30_003233), GPD1_2 (PVL30_005547).
* Acylglycerone phosphate => 1-Acyl-sn-glycerol 3-phosphate. 1-Acyl-sn-glycerol 3-phosphate + NADP+ <=> Acylglycerone phosphate + NADPH + H+ (R02756, EC 1.1.1.101). Catalysed by 1-acylglycerone phosphate reductase: AYR1 (PVL30_002119), PVL30_003488, PVL30_005690.
* 1-Acyl-sn-glycerol 3-phosphate => Phosphatidate. Phosphatidate + CoA <=> 1-Acyl-sn-glycerol 3-phosphate + Acyl-CoA (R02241, EC 2.3.1.51). Catalysed by lysophosphatidate acyltransferase: SLC1 (PVL30_002022); lysophospholipid acyltransferase: ale1; TAG lipase / steryl ester hydrolase / phospholipase A2 / LPA acyltransferase: TGL5; 1-acylglycerol-3-phosphate O-acyltransferase: PVL30_001661.
* sn-Glycerol 3-phosphate <=> Glycerone phosphate. sn-Glycerol 3-phosphate + FAD <=> Glycerone phosphate + FADH2 (R00848, EC 1.1.5.3). Catalysed by glycerol-3-phosphate dehydrogenase: GUT2 (PVL30_004494).
* sn-Glycerol 3-phosphate => 1-Acyl-sn-glycerol 3-phosphate. sn-Glycerol 3-phosphate + Acyl-CoA <=> 1-Acyl-sn-glycerol 3-phosphate + CoA (R00851, EC 2.3.1.15). Catalysed by glycerol-3-phosphate O-acyltransferase / dihydroxyacetone phosphate acyltransferase: PVL30_000700, SCT1 (PVL30_002115).
* 2-Acyl-sn-glycero-3-phosphocholine => sn-Glycero-3-phosphocholine. 2-Acyl-sn-glycero-3-phosphocholine + H2O <=> sn-Glycero-3-phosphocholine + Fatty acid (R02747, EC 3.1.1.5). Catalysed by lysophospholipid hydrolase: NTE1.
* Phosphatidylethanolamine => Phosphatidate. Phosphatidylethanolamine + H2O <=> Ethanolamine + Phosphatidate (R02051, EC 3.1.4.4). Catalysed by phospholipase D1/2: SPO14.
* Phosphatidylethanolamine => 1-Acyl-sn-glycero-3-phosphoethanolamine. Phosphatidylethanolamine + H2O <=> 1-Acyl-sn-glycero-3-phosphoethanolamine + Fatty acid (R02053, EC 3.1.1.4). Catalysed by TAG lipase / steryl ester hydrolase / phospholipase A2 / LPA acyltransferase: TGL5.
* 1-Acyl-sn-glycero-3-phosphoethanolamine => sn-Glycero-3-phosphoethanolamine. 1-Acyl-sn-glycero-3-phosphoethanolamine + H2O <=> Fatty acid + sn-Glycero-3-phosphoethanolamine (R03416, EC 3.1.1.5). Catalysed by lysophospholipid hydrolase: NTE1.
* sn-Glycero-3-phosphoethanolamine => Ethanolamine + sn-Glycerol 3-phosphate. sn-Glycero-3-phosphoethanolamine + H2O <=> Ethanolamine + sn-Glycerol 3-phosphate (R01470, EC 3.1.4.46). Catalysed by glycerophosphodiester phosphodiesterase: GDE1.
* 1-Acyl-sn-glycero-3-phosphoethanolamine => Phosphatidylethanolamine. Phosphatidylethanolamine + CoA <=> 1-Acyl-sn-glycero-3-phosphoethanolamine + Acyl-CoA (R04480, EC 2.3.1.23). Catalysed by lysophospholipid acyltransferase: ale1.
* 2-Acyl-sn-glycero-3-phosphoethanolamine => sn-Glycero-3-phosphoethanolamine. 2-Acyl-sn-glycero-3-phosphoethanolamine + H2O <=> Fatty acid + sn-Glycero-3-phosphoethanolamine (R03417, EC 3.1.1.5). Catalysed by lysophospholipid hydrolase: NTE1.
* CDP-diacylglycerol => Phosphatidylglycerophosphate. CDP-diacylglycerol + sn-Glycerol 3-phosphate <=> CMP + Phosphatidylglycerophosphate (R01801, EC 2.7.8.5). Catalysed by CDP-diacylglycerol---glycerol-3-phosphate 3-phosphatidyltransferase: PGS1 (PVL30_005094).
* Phosphatidylglycerophosphate => Phosphatidylglycerol. Phosphatidylglycerophosphate + H2O <=> Phosphatidylglycerol + Orthophosphate (R02029, EC 3.1.3.27). Catalysed by phosphatidylglycerophosphatase: PVL30_005458.
* Phosphatidylglycerol => 1,2-Diacyl-sn-glycerol + 1,2-Diacyl-sn-glycerol. Phosphatidylglycerol + H2O <=> 1,2-Diacyl-sn-glycerol + sn-Glycerol 3-phosphate (R02027, EC 3.1.4.-). Catalysed by phosphatidylglycerol phospholipase C: PVL30_005570.
* CDP-diacylglycerol + Phosphatidylglycerol => Cardiolipin. Phosphatidylglycerol + CDP-diacylglycerol <=> Cardiolipin + CMP (R02030, EC 2.7.8.41). Catalysed by cardiolipin synthase (CMP-forming): PVL30_001418.
* Cardiolipin => Monolysocardiolipin. Cardiolipin + H2O <=> Monolysocardiolipin + Fatty acid (R09038, EC 3.1.1.-). Catalysed by cardiolipin-specific phospholipase: PVL30_005173, PVL30_005373.
* Monolysocardiolipin => Cardiolipin. Acyl-CoA + Monolysocardiolipin <=> CoA + Cardiolipin (R09037, EC 2.3.1.-). Catalysed by monolysocardiolipin acyltransferase: TAZ1 (PVL30_003243).
* CDP-diacylglycerol => 1-Phosphatidyl-D-myo-inositol. CDP-diacylglycerol + myo-Inositol <=> CMP + 1-Phosphatidyl-D-myo-inositol (R01802, EC 2.7.8.11). Catalysed by CDP-diacylglycerol--inositol 3-phosphatidyltransferase: pis1 (PVL30_004446).
* 1-Acylglycerophosphoinositol => 1-Phosphatidyl-D-myo-inositol. Acyl-CoA + 1-Acylglycerophosphoinositol <=> CoA + 1-Phosphatidyl-D-myo-inositol (R09034, EC 2.3.1.-). Catalysed by lysophospholipid acyltransferase: ale1.
* 1-Acyl-sn-glycero-3-phosphoserine => Phosphatidylserine. Acyl-CoA + 1-Acyl-sn-glycero-3-phosphoserine <=> CoA + Phosphatidylserine (R09035, EC 2.3.1.-). Catalysed by lysophospholipid acyltransferase: ale1.
* 1-Acyl-sn-glycero-3-phosphoglycerol => Phosphatidylglycerol. Acyl-CoA + 1-Acyl-sn-glycero-3-phosphoglycerol <=> CoA + Phosphatidylglycerol (R09036, EC 2.3.1.-). Catalysed by lysophospholipid acyltransferase: ale1.

[Other genes on the map]
* PLB3_1 (PVL30_000372): Lysophospholipase 3 [K13333; EC 3.1.1.5]
* PLB1 (PVL30_002447): Lysophospholipase 1 [K13333; EC 3.1.1.5]
* PLB3_2 (PVL30_003867): Lysophospholipase 3 [K13333; EC 3.1.1.5]

Name of this pathway: Glycerophospholipid metabolism - Lodderomyces elongisporus
KEGG pathway lel00564
Class: Metabolism > Lipid metabolism

[Modules complete in this genome]
* Phosphatidylcholine (PC) biosynthesis, PE => PC (M00091)
* Phosphatidylethanolamine (PE) biosynthesis, ethanolamine => PE (M00092)
* Phosphatidylethanolamine (PE) biosynthesis, PA => PS => PE (M00093)
